Hydroxycinnamic acid serotonin amides biosynthesis

Organism: Cicer arietinum
Source: Plant Reactome R-CAR-1119344; GO: obsolete serotonin biosynthetic process from L-tryptophan (GO:0006587)

Inferred computationally, by protein orthology, from the curated rice pathway; names of forms and residue numbers follow that pathway's proteins.

Part of: Secondary metabolism

Steps in order:

Reaction 1: Aromatic-L-amino-acid decarboxylase
Equation: L-Trp => CO2 + tryptamine
Takes place in: cytosol
Catalysed by: Homologues of Tryptophan decarboxylase (LOC_OS08G04560.1), aromatic-L-amino-acid decarboxylase activity (EC 4.1.1.28)
Where:
  L-Trp = L-tryptophan zwitterion
  Homologues of Tryptophan decarboxylase (LOC_OS08G04560.1) = any of Ca_17799, Ca_12273
Leads to: step 2
Leads on, in another pathway, to: Strictosidine synthase (in Secologanin and strictosidine biosynthesis); tryptamine+H2O+O2->ammonia+indole acetaldehyde+H2O2 (in IAA biosynthesis I); tryptamine+O2+NADPH->N-hydroxyl-tryptamine+H2O+NADP+ (in IAA biosynthesis I)

Reaction 2: tryptamine+NAD(P)H+H++O2->serotonin+NAD(P)++H2
Equation: tryptamine + NAD(P)H + H+ + O2 => 5HT + NAD(P)+ + H2
Takes place in: cytosol
Catalysed by: Tryptamine 5-hydroxylase, oxidoreductase activity, acting on paired donors, with incorporation or reduction of molecular oxygen, NAD(P)H as one donor, and incorporation of one atom of oxygen (EC 1.14.13)
Where:
  NAD(P)H = any of NADH, NADPH
  5HT = serotonin(1+)
  NAD(P)+ = any of NAD+, NADP+
  H2 = dihydrogen
  Tryptamine 5-hydroxylase = any of Ca_06289, Homologues of Tryptamine 5-hydroxylase (LOC_OS07G19210.1)
  Homologues of Tryptamine 5-hydroxylase (LOC_OS07G19210.1) = any of Ca_02056, Ca_02055, Ca_07435, Ca_26807, Ca_26094, Ca_22375, Ca_26092, Ca_02089, Ca_09697, Ca_02090, Ca_13871, Ca_26093, Ca_13863, Ca_02088, Ca_09699, Ca_13864
Leads to: step 3, step 4, step 6, step 5

Reaction 3: serotonin+caffeoyl-CoA->H++caffeoylserotonin+coenzyme A
Equation: 5HT + caffeoyl-CoA => H+ + caffeoylserotonin + CoA-SH
Takes place in: cytosol
Catalysed by: Ca_25341, hydroxycinnamoyltransferase activity
Where:
  CoA-SH = coenzyme A(4-)

Reaction 4: feruloyl-CoA+serotonin->H++feruloylserotonin+coenzyme A
Equation: feruloyl-CoA + 5HT => H+ + feruloylserotonin + CoA-SH
Takes place in: cytosol
Where:
  feruloyl-CoA = trans-feruloyl-CoA

Reaction 5: 4-coumaroyl-CoA+serotonin->H++p-coumaroylserotonin+coenzyme A
Equation: 4-coumaroyl-CoA + 5HT => H+ + p-coumaroylserotonin + CoA-SH
Takes place in: cytosol

Reaction 6: serotonin+(E)-cinnamoyl-CoA->H++cinnamoylserotonin+coenzyme A
Equation: 5HT + (E)-cinnamoyl-CoA => H+ + cinnamoylserotonin + CoA-SH
Takes place in: cytosol

Genes (20): Ca_02055, Ca_02056, Ca_02088, Ca_02089, Ca_02090, Ca_06289, Ca_07435, Ca_09697, Ca_09699, Ca_12273, Ca_13863, Ca_13864, Ca_13871, Ca_17799, Ca_22375, Ca_25341, Ca_26092, Ca_26093, Ca_26094, Ca_26807